Calvin-Benson-Bassham cycle

Organism: Solanum pennellii
Source: SpennelliiCyc enzyme list, placed on PMN pathways by enzyme name (computationally predicted pathway/genome database)

Steps:
1. glycerone phosphate + D-glyceraldehyde 3-phosphate <=> β-D-fructofuranose 1,6-bisphosphate (EC 4.1.2.13; F16ALDOLASE-RXN)
   enzyme: fructose-bisphosphate aldolase, encoded by Sopen02g013330, Sopen07g034090, Sopen01g052510, Sopen02g029140, Sopen09g003990, Sopen10g024250, Sopen10g033050, Sopen05g004440, Sopen06g013360
   follows step 9
2. β-D-fructofuranose 1,6-bisphosphate + H2O => β-D-fructofuranose 6-phosphate + phosphate (EC 3.1.3.11; F16BDEPHOS-RXN; location: periplasm (sensu Gram-negative Bacteria), cytosol)
   enzyme: fructose-1,6-bisphosphatase, encoded by Sopen01g042140, Sopen12g029130, Sopen01g048390, Sopen09g006630, Sopen10g015610, Sopen04g027300, Sopen10g036130, Sopen10g036140
3. β-D-fructofuranose 6-phosphate + D-glyceraldehyde 3-phosphate <=> D-erythrose 4-phosphate + D-xylulose 5-phosphate (EC 2.2.1.1; 2TRANSKETO-RXN)
   enzyme: transketolase, encoded by Sopen10g007500, Sopen01g014140, Sopen05g029440
4. D-xylulose 5-phosphate <=> D-ribulose 5-phosphate (EC 5.1.3.1; RIBULP3EPIM-RXN)
   enzyme: ribulose-phosphate 3-epimerase, encoded by Sopen03g034800, Sopen05g003220
   follows step 12
5. D-ribulose 5-phosphate + ATP => H+ + D-ribulose-1,5-bisphosphate + ADP (EC 2.7.1.19; PHOSPHORIBULOKINASE-RXN)
   enzyme: phosphoribulokinase, encoded by Sopen08g024860, Sopen01g008350
   follows step 13
6. D-ribulose-1,5-bisphosphate + CO2 + H2O => 2 3-phospho-D-glycerate + 2 H+ (EC 4.1.1.39; RIBULOSE-BISPHOSPHATE-CARBOXYLASE-RXN)
   enzyme: ribulose bisphosphate carboxylase, encoded by Sopen12g025740, Sopen07g006810, Sopen07g010180, Sopen02g014220, Sopen02g030610, Sopen02g030630, Sopen02g030640, Sopen03g007000, Sopen03g013700, Sopen10g008570, Sopen04g010010, Sopen06g013320, Sopen06g016980
7. 3-phospho-D-glycerate + ATP <=> 3-phospho-D-glyceroyl phosphate + ADP (EC 2.7.2.3; PHOSGLYPHOS-RXN)
   enzyme: phosphoglycerate kinase, encoded by Sopen07g034750, Sopen07g034760, Sopen09g002930
8. 3-phospho-D-glyceroyl phosphate + NADPH + H+ => D-glyceraldehyde 3-phosphate + phosphate + NADP+ (EC 1.2.1.13; 1.2.1.13-RXN)
   enzyme: glyceraldehyde-3-phosphate dehydrogenase, encoded by Sopen06g028200, Sopen06g033430, Sopen12g031540, Sopen02g004990, Sopen03g030190, Sopen10g001490, Sopen04g004210, Sopen04g036260, Sopen05g001830, Sopen05g006020, Sopen05g009560
9. D-glyceraldehyde 3-phosphate <=> glycerone phosphate (EC 5.3.1.1; TRIOSEPISOMERIZATION-RXN)
   enzyme: triose-phosphate isomerase, encoded by Sopen01g053180, Sopen04g005690, Sopen10g024790, Sopen06g001470
10. D-sedoheptulose 1,7-bisphosphate <=> glycerone phosphate + D-erythrose 4-phosphate (EC 4.1.2.13; SEDOBISALDOL-RXN)
   no enzyme is linked to this step in the database
11. H2O + D-sedoheptulose 1,7-bisphosphate => D-sedoheptulose 7-phosphate + phosphate (EC 3.1.3.37; SEDOHEPTULOSE-BISPHOSPHATASE-RXN)
   enzyme: sedoheptulose bisphosphatase, encoded by Sopen10g015610, Sopen05g031130
12. D-sedoheptulose 7-phosphate + D-glyceraldehyde 3-phosphate <=> D-ribose 5-phosphate + D-xylulose 5-phosphate (EC 2.2.1.1; 1TRANSKETO-RXN)
   enzyme: transketolase, encoded by Sopen10g007500, Sopen01g014140, Sopen05g029440
13. D-ribose 5-phosphate <=> D-ribulose 5-phosphate (EC 5.3.1.6; RIB5PISOM-RXN)
   enzyme: ribose-5-phosphate isomerase, encoded by Sopen02g018750, Sopen09g022880, Sopen04g017870, Sopen05g004200, Sopen01g041130, Sopen01g041400

Genes (62): Sopen02g013330, Sopen07g034090, Sopen01g052510, Sopen02g029140, Sopen09g003990, Sopen10g024250, Sopen10g033050, Sopen05g004440, Sopen06g013360, Sopen01g042140, Sopen12g029130, Sopen01g048390, Sopen09g006630, Sopen10g015610, Sopen04g027300, Sopen10g036130, Sopen10g036140, Sopen10g007500, Sopen01g014140, Sopen05g029440, Sopen03g034800, Sopen05g003220, Sopen08g024860, Sopen01g008350, Sopen12g025740, Sopen07g006810, Sopen07g010180, Sopen02g014220, Sopen02g030610, Sopen02g030630, Sopen02g030640, Sopen03g007000, Sopen03g013700, Sopen10g008570, Sopen04g010010, Sopen06g013320, Sopen06g016980, Sopen07g034750, Sopen07g034760, Sopen09g002930, Sopen06g028200, Sopen06g033430, Sopen12g031540, Sopen02g004990, Sopen03g030190, Sopen10g001490, Sopen04g004210, Sopen04g036260, Sopen05g001830, Sopen05g006020, Sopen05g009560, Sopen01g053180, Sopen04g005690, Sopen10g024790, Sopen06g001470, Sopen05g031130, Sopen02g018750, Sopen09g022880, Sopen04g017870, Sopen05g004200, Sopen01g041130, Sopen01g041400

Identifier: CALVIN-PWY
Synonyms: photosynthetic dark reactions; photosynthetic CO2 fixation; reductive pentose phosphate pathway; Calvin cycle; photosynthesis - dark reaction; carbon fixation; Calvin-Benson cycle
Pathway class: Autotrophic CO2 Fixation; Sugar Biosynthesis
Part of: oxygenic photosynthesis
Evidence in the reference record: computational

Summary (from the reference record of this pathway):
General Information: Rubisco (ribulose bisphosphate carboxylase/oxygenase) is a bifunctional enzyme that catalyzes both the carboxylation and oxygenation of D-ribulose-1,5-bisphosphate (RuBP). The carboxylation process is generally known as CO2 fixation (this pathway) whereas the oxygenation process is known as photorespiration (photorespiration). This pathway is the only pathway in plants that can catalyze the net fixation of CO2. Indeed, globally through the action of the metabolic process, three molecules CO2 are combined along with one Pi into a three-carbon sugar phosphate (D-glyceraldehyde 3-phosphate and glycerone phosphate, which interconvert and are also known as triose-P). This cycle occurs in the stroma of the chloroplasts. It is composed of 13 reactions catalyzed by 11 enzymes. The pathway has three distinct phases: (i) one of the major steps of the pathway is the carboxylation of RuBP by Rubisco into two molecules of 3-phospho-D-glycerate; (ii) the reduction of 3-phospho-D-glycerate into triose-P; and (iii) the regeneration of the primary acceptor RuBP. As a result, it takes three turns of the cycle to generate one net molecule of triose-P. This triose-P can have several fates: it can be used (i) to generate more RuBP (five turns of the cycle will generate an additional RuBP molecule if triose-P is reinvested); (ii) to produce starch in the chloroplast (see starch biosynthesis); (iii) to produce sucrose (see PWYQT-4428); or (iv) to be converted into 3-phospho-D-glycerate, thereby generating ATP and reductant [NAD(P)H] (Note: the latter two conversions occur in the cytosol and require triose-P to be exported from the chloroplast via the phosphate translocator in exchange from Pi from the cytosol). The Calvin cycle has many regulatory points of control, some of which are reviewed in. Three factors will be noted here that determine the rate of cycling of the pathway: (i) the rate of utilization of triose-P for the synthesis of carbohydrates and other compounds, (ii) light by way of the electron transport at the level of the redox regulation by the thioredoxin system, the modulation of enzymatic activity by NADPH and ATP, and changes in stromal pH and Mg2+; and (iii) the regulation of Rubisco by CO2 (of which the regulation by CPDQT-10 is an element; see CA1P biosynthesis).
